Lipid A biosynthesis in Sulfurivermis fontis JG42

Genome GCF_004001245.1 (Gammaproteobacteria); 9 of 9 orthologous groups present.

- LpxA, Acyl-[acyl carrier protein]--UDP-N-acetylglucosamine O-acyltransferase (COG1043; EC 2.3.1.129): EP379_RS08065 (WP_172600422.1, 257 aa)
- LpxC, UDP-3-O-acyl-N-acetylglucosamine deacetylase (COG0774; EC 3.5.1.108): EP379_RS11100 (WP_127477871.1, 303 aa)
- LpxD, UDP-3-O-[3-hydroxymyristoyl] glucosamine N-acyltransferase (COG1044; EC 2.3.1.191): EP379_RS08075 (WP_127477317.1, 342 aa)
- LpxB, Lipid A disaccharide synthetase (COG0763; EC 2.4.1.182): EP379_RS08060 (WP_232023999.1, 382 aa)
- LpxK, Tetraacyldisaccharide-1-P 4'-kinase (Lipid A 4'-kinase) (COG1663; EC 2.7.1.130): EP379_RS06635 (WP_127477058.1, 322 aa)
- KdsA, 3-deoxy-D-manno-octulosonic acid (KDO) 8-phosphate synthase (COG2877; EC 2.5.1.55): EP379_RS08020 (WP_127477310.1, 276 aa)
- KdsB, CMP-2-keto-3-deoxyoctulosonic acid synthetase (COG1212; EC 2.7.7.38): EP379_RS06645 (WP_127477060.1, 252 aa)
- KdtA, 3-deoxy-D-manno-octulosonic-acid transferase (COG1519; EC 2.4.99.12;EC 2.4.99.13): EP379_RS02755 (WP_127475613.1, 415 aa)
- LpxP, Palmitoleoyl-ACP: Kdo2-lipid-IV acyltransferase (COG1560; EC 2.3.1.242): EP379_RS00730 (WP_127474757.1, 311 aa), EP379_RS02760 (WP_127475615.1, 307 aa)
